A KEGG organism pathway
Organism: Hymenobacter jejuensis (Prokaryotes > Bacteria > Bacteroidota > Hymenobacter)
Genes are placed on KEGG's reference pathway by orthology. The organism may not use every step.

## Reaction sequence 1 (genes listed for only part of it)
1) Palmitoyl-CoA => trans-Hexadec-2-enoyl-CoA. Reaction R01279. No gene is listed for this step.
2) trans-Hexadec-2-enoyl-CoA <=> (S)-3-Hydroxyhexadecanoyl-CoA. (S)-3-Hydroxyhexadecanoyl-CoA <=> trans-Hexadec-2-enoyl-CoA + H2O (R04738, EC 4.2.1.17). Catalysed by enoyl-CoA hydratase: FHG12_20020.
3) (S)-3-Hydroxyhexadecanoyl-CoA <=> 3-Oxopalmitoyl-CoA. (S)-3-Hydroxyhexadecanoyl-CoA + NAD+ <=> 3-Oxopalmitoyl-CoA + NADH + H+ (R04737, EC 1.1.1.35). Catalysed by 3-hydroxyacyl-CoA dehydrogenase: FHG12_06140.
4) 3-Oxopalmitoyl-CoA <=> Tetradecanoyl-CoA + Acetyl-CoA. Tetradecanoyl-CoA + Acetyl-CoA <=> CoA + 3-Oxopalmitoyl-CoA (R03991, EC 2.3.1.16). Catalysed by acetyl-CoA acyltransferase: FHG12_06135.
5) Tetradecanoyl-CoA => trans-Tetradec-2-enoyl-CoA. Reaction R03990. No gene is listed for this step.
6) trans-Tetradec-2-enoyl-CoA <=> (S)-3-Hydroxytetradecanoyl-CoA. (S)-3-Hydroxytetradecanoyl-CoA <=> trans-Tetradec-2-enoyl-CoA + H2O (R04740, EC 4.2.1.17). Catalysed by enoyl-CoA hydratase: FHG12_20020.
7) (S)-3-Hydroxytetradecanoyl-CoA <=> 3-Oxotetradecanoyl-CoA. (S)-3-Hydroxytetradecanoyl-CoA + NAD+ <=> 3-Oxotetradecanoyl-CoA + NADH (R04739, EC 1.1.1.35). Catalysed by 3-hydroxyacyl-CoA dehydrogenase: FHG12_06140.
8) 3-Oxotetradecanoyl-CoA <=> Lauroyl-CoA + Acetyl-CoA. Lauroyl-CoA + Acetyl-CoA <=> CoA + 3-Oxotetradecanoyl-CoA (R03858, EC 2.3.1.16). Catalysed by acetyl-CoA acyltransferase: FHG12_06135.
9) Lauroyl-CoA => 2-trans-Dodecenoyl-CoA. Reaction R03857. No gene is listed for this step.
10) 2-trans-Dodecenoyl-CoA <=> (S)-3-Hydroxydodecanoyl-CoA. (S)-3-Hydroxydodecanoyl-CoA <=> 2-trans-Dodecenoyl-CoA + H2O (R04170, EC 4.2.1.17). Catalysed by enoyl-CoA hydratase: FHG12_20020.
11) (S)-3-Hydroxydodecanoyl-CoA <=> 3-Oxododecanoyl-CoA. (S)-3-Hydroxydodecanoyl-CoA + NAD+ <=> 3-Oxododecanoyl-CoA + NADH + H+ (R04741, EC 1.1.1.35). Catalysed by 3-hydroxyacyl-CoA dehydrogenase: FHG12_06140.
12) 3-Oxododecanoyl-CoA <=> Decanoyl-CoA + Acetyl-CoA. Decanoyl-CoA + Acetyl-CoA <=> CoA + 3-Oxododecanoyl-CoA (R04742, EC 2.3.1.16). Catalysed by acetyl-CoA acyltransferase: FHG12_06135.
13) Decanoyl-CoA => trans-Dec-2-enoyl-CoA. Reaction R04754. No gene is listed for this step.
14) trans-Dec-2-enoyl-CoA <=> (S)-Hydroxydecanoyl-CoA. (S)-Hydroxydecanoyl-CoA <=> trans-Dec-2-enoyl-CoA + H2O (R04744, EC 4.2.1.17). Catalysed by enoyl-CoA hydratase: FHG12_20020.
15) (S)-Hydroxydecanoyl-CoA <=> 3-Oxodecanoyl-CoA. (S)-Hydroxydecanoyl-CoA + NAD+ <=> 3-Oxodecanoyl-CoA + NADH + H+ (R04743, EC 1.1.1.35). Catalysed by 3-hydroxyacyl-CoA dehydrogenase: FHG12_06140.
16) 3-Oxodecanoyl-CoA <=> Octanoyl-CoA + Acetyl-CoA. Octanoyl-CoA + Acetyl-CoA <=> CoA + 3-Oxodecanoyl-CoA (R03778, EC 2.3.1.16). Catalysed by acetyl-CoA acyltransferase: FHG12_06135.
17) Octanoyl-CoA => trans-Oct-2-enoyl-CoA. Reaction R03777. No gene is listed for this step.
18) trans-Oct-2-enoyl-CoA <=> (S)-3-Hydroxyoctanoyl-CoA. (S)-3-Hydroxyoctanoyl-CoA <=> trans-Oct-2-enoyl-CoA + H2O (R04746, EC 4.2.1.17). Catalysed by enoyl-CoA hydratase: FHG12_20020.
19) (S)-3-Hydroxyoctanoyl-CoA <=> 3-Oxooctanoyl-CoA. (S)-3-Hydroxyoctanoyl-CoA + NAD+ <=> 3-Oxooctanoyl-CoA + NADH + H+ (R04745, EC 1.1.1.35). Catalysed by 3-hydroxyacyl-CoA dehydrogenase: FHG12_06140.
20) 3-Oxooctanoyl-CoA <=> Hexanoyl-CoA + Acetyl-CoA. Hexanoyl-CoA + Acetyl-CoA <=> CoA + 3-Oxooctanoyl-CoA (R04747, EC 2.3.1.16). Catalysed by acetyl-CoA acyltransferase: FHG12_06135.
21) Hexanoyl-CoA => trans-Hex-2-enoyl-CoA. Reaction R04751. No gene is listed for this step.
22) trans-Hex-2-enoyl-CoA <=> (S)-Hydroxyhexanoyl-CoA. (S)-Hydroxyhexanoyl-CoA <=> trans-Hex-2-enoyl-CoA + H2O (R04749, EC 4.2.1.17). Catalysed by enoyl-CoA hydratase: FHG12_20020.
23) (S)-Hydroxyhexanoyl-CoA <=> 3-Oxohexanoyl-CoA. (S)-Hydroxyhexanoyl-CoA + NAD+ <=> 3-Oxohexanoyl-CoA + NADH + H+ (R04748, EC 1.1.1.35). Catalysed by 3-hydroxyacyl-CoA dehydrogenase: FHG12_06140.
24) 3-Oxohexanoyl-CoA <=> Butanoyl-CoA + Acetyl-CoA. Acetyl-CoA + Butanoyl-CoA <=> CoA + 3-Oxohexanoyl-CoA (R01177, EC 2.3.1.16, 2.3.1.9). Catalysed by acetyl-CoA C-acetyltransferase: FHG12_20525; acetyl-CoA acyltransferase: FHG12_06135.
25) Butanoyl-CoA => Crotonoyl-CoA. Reaction R01175. No gene is listed for this step.
26) Crotonoyl-CoA <=> (S)-3-Hydroxybutanoyl-CoA. (S)-3-Hydroxybutanoyl-CoA <=> Crotonoyl-CoA + H2O (R03026, EC 4.2.1.17). Catalysed by enoyl-CoA hydratase: FHG12_20020.
27) (S)-3-Hydroxybutanoyl-CoA <=> Acetoacetyl-CoA. (S)-3-Hydroxybutanoyl-CoA + NAD+ <=> Acetoacetyl-CoA + NADH + H+ (R01975, EC 1.1.1.35). Catalysed by 3-hydroxyacyl-CoA dehydrogenase: FHG12_06140.
28) Acetoacetyl-CoA <=> Acetyl-CoA. 2 Acetyl-CoA <=> CoA + Acetoacetyl-CoA (R00238, EC 2.3.1.16, 2.3.1.9). Catalysed by acetyl-CoA C-acetyltransferase: FHG12_20525; acetyl-CoA acyltransferase: FHG12_06135.

## Further reactions
  Hexadecanoic acid <=> Palmitoyl-CoA. ATP + Hexadecanoic acid + CoA <=> AMP + Palmitoyl-CoA + Diphosphate (R01280, EC 6.2.1.3). Catalysed by long-chain-fatty-acid---CoA ligase: FHG12_06150.
  Glutaryl-CoA => Crotonoyl-CoA. Glutaryl-CoA + FAD <=> FADH2 + Crotonoyl-CoA + CO2 (R02487, EC 1.3.8.6). Catalysed by glutaryl-CoA dehydrogenase: FHG12_12290.
  Aldehyde <=> Fatty acid. Aldehyde + NAD+ + H2O <=> Fatty acid + NADH + H+ (R00631, EC 1.2.1.3). Catalysed by aldehyde dehydrogenase (NAD+): FHG12_10370.

The pathway described above: Fatty acid degradation - Hymenobacter jejuensis
KEGG pathway hyj00071
Class: Metabolism > Lipid metabolism

## Modules complete in this genome
  beta-Oxidation, acyl-CoA synthesis (M00086)
